Organism: Odoribacter splanchnicus DSM 20712, genome GCF_000190535.1 (Bacteroidota); 7 of 12 orthologous groups of one pathway present.

- ribA, GTP cyclohydrolase II (COG0807; EC 3.5.4.25): ODOSP_RS17525 (WP_013613610.1, 409 aa)
  GTP + 4 H2O = 2,5-diamino-6-hydroxy-4-(5-phosphoribosylamino)-pyrimidine + formate + 2 phosphate + 3 H(+)
- RibD1, Diaminohydroxyphosphoribosylaminopyrimidine deaminase (COG0117; EC 3.5.4.26): ODOSP_RS17515 (WP_046403465.1, 377 aa)
  2,5-diamino-6-hydroxy-4-(5-phosphoribosylamino)-pyrimidine + H2O + H(+) = 5-amino-6-(5-phospho-D-ribosylamino)uracil + NH4(+)
- RibD2, 5-amino-6-(5-phosphoribosylamino)uracil reductase (COG1985; EC 1.1.1.193): ODOSP_RS17515 (WP_046403465.1, 377 aa)
  5-amino-6-(5-phospho-D-ribitylamino)uracil + NADP(+) = 5-amino-6-(5-phospho-D-ribosylamino)uracil + NADPH + H(+)
- RibB, 3,4-dihydroxy-2-butanone 4-phosphate synthase (COG0108; EC 4.1.99.12): ODOSP_RS17525 (WP_013613610.1, 409 aa)
  D-ribulose 5-phosphate = (2S)-2-hydroxy-3-oxobutyl phosphate + formate + H(+)
- RibE, 6,7-dimethyl-8-ribityllumazine synthase (COG0054; EC 2.5.1.78): ODOSP_RS17530 (WP_013613611.1, 153 aa)
  (2S)-2-hydroxy-3-oxobutyl phosphate + 5-amino-6-(D-ribitylamino)uracil = 6,7-dimethyl-8-(1-D-ribityl)lumazine + phosphate + 2 H2O + H(+)
- RibC, Riboflavin synthase (COG0307; EC 2.5.1.9): ODOSP_RS17520 (WP_013613609.1, 212 aa)
  2 6,7-dimethyl-8-(1-D-ribityl)lumazine + H(+) = 5-amino-6-(D-ribitylamino)uracil + riboflavin
- RibF1, FAD synthase (COG0196; EC 2.7.7.2): ODOSP_RS12030 (WP_229098358.1, 322 aa)
  FMN + ATP + H(+) = FAD + diphosphate
Not found in this genome: gch3 (COG2429), ArfB (COG1402), RibCA (COG1731), RifK (COG1339), RibL (COG0615)

Pathway or system: Riboflavin/FAD biosynthesis.
